Phenylalanine metabolism - Mycolicibacterium mucogenicum
KEGG pathway mmuc00360
Organism: Mycolicibacterium mucogenicum (Prokaryotes > Bacteria > Actinomycetota > Mycolicibacterium)
Projected from a reference pathway through KEGG orthologs, so not all of it need apply to this organism.
Only part of this genome's gene assignments is listed here.
Class: Metabolism > Amino acid metabolism

Reactions
trans-Cinnamate => cis-3-(3-Carboxyethenyl)-3,5-cyclohexadiene-1,2-diol. trans-Cinnamate + Oxygen + NADH + H+ <=> cis-3-(3-Carboxyethenyl)-3,5-cyclohexadiene-1,2-diol + NAD+ (R06783, EC 1.14.12.19). Catalysed by 3-phenylpropionate/trans-cinnamate dioxygenase ferredoxin reductase component: C1S78_015480.
2-Hydroxy-6-ketononatrienedioate => 2-Hydroxy-2,4-pentadienoate. 2-Hydroxy-6-ketononatrienedioate + H2O <=> 2-Hydroxy-2,4-pentadienoate + Fumarate (R06789, EC 3.7.1.14). Catalysed by 2-hydroxy-6-oxonona-2,4-dienedioate hydrolase: C1S78_018355.
4-Hydroxy-2-oxopentanoate => Acetaldehyde. Acetaldehyde + Pyruvate <=> 4-Hydroxy-2-oxopentanoate (R00750, EC 4.1.3.39). Catalysed by 4-hydroxy 2-oxovalerate aldolase: dmpG (C1S78_007395), dmpG (C1S78_025280).
Acetaldehyde <=> Acetyl-CoA. Acetaldehyde + CoA + NAD+ <=> Acetyl-CoA + NADH + H+ (R00228, EC 1.2.1.10). Catalysed by acetaldehyde dehydrogenase: C1S78_025285.
5-Carboxy-2-pentenoyl-CoA => (3S)-3-Hydroxyadipyl-CoA. 5-Carboxy-2-pentenoyl-CoA + H2O <=> (3S)-3-Hydroxyadipyl-CoA (R06942, EC 4.2.1.17). Catalysed by enoyl-CoA hydratase: C1S78_005125, C1S78_007745, C1S78_013565, C1S78_017575.
2-Hydroxy-6-oxonona-2,4-diene-1,9-dioate => Succinate + 2-Hydroxy-2,4-pentadienoate. 2-Hydroxy-2,4-pentadienoate + Succinate <=> 2-Hydroxy-6-oxonona-2,4-diene-1,9-dioate + H2O (R02603, EC 3.7.1.14). Catalysed by 2-hydroxy-6-oxonona-2,4-dienedioate hydrolase: C1S78_018355.
Phenylpropanoate => cis-3-(Carboxy-ethyl)-3,5-cyclo-hexadiene-1,2-diol. Phenylpropanoate + Oxygen + NADH + H+ <=> cis-3-(Carboxy-ethyl)-3,5-cyclo-hexadiene-1,2-diol + NAD+ (R06782, EC 1.14.12.19). Catalysed by 3-phenylpropionate/trans-cinnamate dioxygenase ferredoxin reductase component: C1S78_015480.
Phenylpyruvate <=> L-Phenylalanine. L-Phenylalanine + 2-Oxoglutarate <=> Phenylpyruvate + L-Glutamate (R00694, EC 2.6.1.9). Catalysed by histidinol-phosphate aminotransferase: C1S78_009265, C1S78_017120, C1S78_022710, C1S78_027705.
Phenylpyruvate => 2-Hydroxyphenylacetate. Phenylpyruvate + Oxygen <=> 2-Hydroxyphenylacetate + CO2 (R01372, EC 1.13.11.27). Catalysed by 4-hydroxyphenylpyruvate dioxygenase: hppD (C1S78_014850).
Phenylacetaldehyde <=> Phenylacetic acid. Phenylacetaldehyde + NAD+ + H2O <=> Phenylacetic acid + NADH + H+ (R02536, EC 1.2.1.39). Catalysed by phenylacetaldehyde dehydrogenase: C1S78_019565, C1S78_028640.
2-Phenylacetamide => Phenylacetic acid. 2-Phenylacetamide + H2O <=> Phenylacetic acid + Ammonia (R02540, EC 3.5.1.4). Catalysed by amidase: C1S78_015265.
Phenethylamine <=> Phenylacetaldehyde. Phenethylamine + Oxygen + H2O <=> Phenylacetaldehyde + Ammonia + Hydrogen peroxide (R02613, EC 1.4.3.21). Catalysed by primary-amine oxidase: C1S78_003695.
